Chsy1
Organism: Mus musculus (translated from human by orthology)
Evidence: text mining, prediction, high-throughput screens or automatic expansion of pathway diagrams; not curated as such by hand
Identifier: Q6ZQ11
Protein name: Chondroitin sulfate synthase 1

Text-mined or predicted regulation:
Transcription factors without a cited paper, each regulates transcription of Chsy1: Bach1, Erg, Rara [ARACNe-GTEx, ReMap, DoRothEA confidence C]; Cebpa, Ctcf, E2f4, Egr1, Esr1, Fos, Foxa1, Gata3, Mitf, Tfap2c, Vdr, Znf263 [PAZAR, DoRothEA confidence D]; Ep300 [ENCODE-distal]; Ets1, Stat1 [ARACNe-GTEx, PAZAR, DoRothEA confidence D]; Fli1, Foxp2, Lyl1, Maf, Mef2c, Myb, Rbpj, Stat5b, Tcf3, Terf2 [ReMap, DoRothEA confidence D]; Gata2, Tal1 [HOCOMOCO, PAZAR, DoRothEA confidence C]